Tetrahydrofolate interconversion in Thermobrachium celere DSM 8682

Class: One-carbon metabolism. Proteins placed by automatic annotation (unreviewed entries).

Member: glycine hydroxymethyltransferase (EC 2.1.2.1). Genes: glyA (TCEL_00361, R7RST1)
  (6R)-5,10-methylene-5,6,7,8-tetrahydrofolate + glycine + H2O = (6S)-5,6,7,8-tetrahydrofolate + L-serine [RHEA:15481]
Member: formate--tetrahydrofolate ligase (EC 6.3.4.3). Genes: fhs (TCEL_02244, R7RUI2)
  (6S)-5,6,7,8-tetrahydrofolate + formate + ATP = (6R)-10-formyltetrahydrofolate + ADP + phosphate [RHEA:20221]
Member: methenyltetrahydrofolate cyclohydrolase (EC 3.5.4.9); methylenetetrahydrofolate dehydrogenase (NADP(+)) (EC 1.5.1.5). Genes: folD (TCEL_02243, R7RUR7)
  (6R)-5,10-methenyltetrahydrofolate + H2O = (6R)-10-formyltetrahydrofolate + H(+) [RHEA:23700]
  (6R)-5,10-methylene-5,6,7,8-tetrahydrofolate + NADP(+) = (6R)-5,10-methenyltetrahydrofolate + NADPH [RHEA:22812]
